EMBL GEMs Leptospira broomii serovar Hurstbridge str 5399: Aromatic Compounds Degradation, B Ketoadipate pathway
Organism: Leptospira broomii serovar Hurstbridge str 5399
4 reactions and 2 genes.
The model file names no subsystems; reactions are grouped by the subsystem or pathway that their identifiers have in BiGG, VMH, KEGG or MetaCyc, so a group may be only a fragment of its pathway.

- H2O + 5-Oxo-4,5-dihydrofuran-2-acetate => H+ + 3-Oxoadipate in the cytosol. 3-oxoadipate enol-lactone hydrolase (EC 3.1.1.24), encoded by WP_010569053.1 or WP_010570669.1.
- Succinyl-CoA + 3-Oxoadipate => 3-Oxoadipyl-CoA + Succinate in the cytosol. 3-oxoadipate CoA-transferase (EC 2.8.3.6), no gene assigned.
- O2 + 3,4-Dihydroxybenzoate => 2 H+ + Cis,cis-Butadiene-1,2,4-tricarboxylate in the cytosol. Protocatechuate 3 4 dioxygenase (EC 1.13.11.3), no gene assigned.
- H+ + Cis,cis-Butadiene-1,2,4-tricarboxylate => 4-Carboxymuconolactone in the cytosol. MUCCY kt (EC 5.5.1.2), no gene assigned.

Genes: WP_010569053.1, WP_010570669.1